Organism: Euzebya pacifica. Proteins placed by automatic annotation (unreviewed entries).

Sub-pathway: CDP-diacylglycerol from sn-glycerol 3-phosphate
Step 3 of 3: phosphatidate cytidylyltransferase (EC 2.7.7.41). Genes: DVS28_a3405 (A0A346Y0T3)
  a 1,2-diacyl-sn-glycero-3-phosphate + CTP + H(+) = a CDP-1,2-diacyl-sn-glycerol + diphosphate [RHEA:16229]

Pathway: CDP-diacylglycerol biosynthesis (phospholipid metabolism) in Euzebya pacifica.
